Pathway: Base excision repair - Desulfofustis limnaeus
KEGG pathway dlm03410
Organism: Desulfofustis limnaeus (Prokaryotes > Bacteria > Thermodesulfobacteriota > Desulfofustis)
Genes are placed on KEGG's reference pathway by orthology. The organism may not use every step.
Class: Genetic Information Processing > Replication and repair

## Genes
* nth (DPPLL_01650): endonuclease III [K10773; EC 3.2.2.-, 4.2.99.18]
* ung (DPPLL_14950): uracil-DNA glycosylase [K03648; EC 3.2.2.27]
* DPPLL_38210: endonuclease III [K03575; EC 3.2.2.31]
* mutM (DPPLL_28460): formamidopyrimidine-DNA glycosylase [K10563; EC 3.2.2.23, 4.2.99.18]
* tag (DPPLL_02680): DNA-3-methyladenine glycosylase [K01246; EC 3.2.2.20]
* exoA (DPPLL_21910): exodeoxyribonuclease III [K01142; EC 3.1.11.2]
* nfo (DPPLL_36190): putative endonuclease 4 [K01151; EC 3.1.21.2]
* polA (DPPLL_04610): DNA polymerase [K02335; EC 2.7.7.7]
* DPPLL_15800: single-stranded-DNA-specific exonuclease RecJ [K07462; EC 3.1.-.-]
* ligA (DPPLL_29080): DNA ligase [K01972; EC 6.5.1.2]
